Organism: Zobellella taiwanensis. Proteins placed by automatic annotation (unreviewed entries).

Sub-pathway: formate from pyruvate
Step 1 of 1: formate C-acetyltransferase (EC 2.3.1.54). Genes: pflB (C7I36_04940, A0A2P7R5B9)
  formate + acetyl-CoA = pyruvate + CoA [RHEA:11844]

Pathway: pyruvate fermentation (fermentation) in Zobellella taiwanensis.
